Oxidoreductases: acting on the CH-CH group of donors (EC 1.3) in the metabolic network seed_Opt71421_1 of Haemophilus influenzae (strain ATCC 51907 / DSM 11121 / KW20 / Rd)

- 4-methyl-trans-hex-2-enoyl-ACP:NAD+ oxidoreductase (A-specific) (rxn05433): NADH + 4-methyl-trans-hex-2-enoyl-ACP => NAD(+) + 4-methyl-hexanoyl-ACP [cytoplasm]. Genes: peg.1646. EC 1.3.1.0
- 6-methyl-trans-oct-2-enoyl-ACP:NAD+ oxidoreductase (A-specific) (rxn05434): NADH + 6-methyl-trans-oct-2-enoyl-ACP => NAD(+) + 6-methyl-octanoyl-ACP [cytoplasm]. Genes: peg.1646. EC 1.3.1.0
- 8-methyl-trans-dec-2-enoyl-ACP:NAD+ oxidoreductase (A-specific) (rxn05435): NADH + 8-methyl-trans-dec-2-enoyl-ACP => NAD(+) + 8-methyl-decanoyl-ACP [cytoplasm]. Genes: peg.1646. EC 1.3.1.0
- 10-methyl-trans-dodec-2-enoyl-ACP:NAD+ oxidoreductase (A-specific) (rxn05436): NADH + 10-methyl-trans-dodec-2-enoyl-ACP => NAD(+) + 10-methyl-dodecanoyl-ACP [cytoplasm]. Genes: peg.1646. EC 1.3.1.0
- 12-methyl-trans-tetra-dec-2-enoyl-ACP:NAD+ oxidoreductase (A-specific) (rxn05437): NADH + 12-methyl-trans-tetra-dec-2-enoyl-ACP => NAD(+) + 12-methyl-tetra-decanoyl-ACP [cytoplasm]. Genes: peg.1646. EC 1.3.1.0
- 14-methyl-trans-hexa-dec-2-enoyl-ACP:NAD+ oxidoreductase (A-specific) (rxn05438): NADH + 14-methyl-trans-hexa-dec-2-enoyl-ACP => NAD(+) + 14-methyl-hexa-decanoyl-ACP [cytoplasm]. Genes: peg.1646. EC 1.3.1.0
- 5-methyl-trans-hex-2-enoyl-ACP:NAD+ oxidoreductase (A-specific) (rxn05439): NADH + 5-methyl-trans-hex-2-enoyl-ACP => NAD(+) + 5-methyl-hexanoyl-ACP [cytoplasm]. Genes: peg.1646. EC 1.3.1.0
- 7-methyl-trans-oct-2-enoyl-ACP:NAD+ oxidoreductase (A-specific) (rxn05440): NADH + 7-methyl-trans-oct-2-enoyl-ACP => NAD(+) + 7-methyl-octanoyl-ACP [cytoplasm]. Genes: peg.1646. EC 1.3.1.0
- 9-methyl-trans-dec-2-enoyl-ACP:NAD+ oxidoreductase (A-specific) (rxn05441): NADH + 9-methyl-trans-dec-2-enoyl-ACP => NAD(+) + 9-methyl-decanoyl-ACP [cytoplasm]. Genes: peg.1646. EC 1.3.1.0
- 11-methyl-trans-dodec-2-enoyl-ACP:NAD+ oxidoreductase (A-specific) (rxn05442): NADH + 11-methyl-trans-dodec-2-enoyl-ACP => NAD(+) + 11-methyl-dodecanoyl-ACP [cytoplasm]. Genes: peg.1646. EC 1.3.1.0
- 13-methyl-trans-tetra-dec-2-enoyl-ACP:NAD+ oxidoreductase (A-specific) (rxn05443): NADH + 13-methyl-trans-tetra-dec-2-enoyl-ACP => NAD(+) + 13-methyl-tetra-decanoyl-ACP [cytoplasm]. Genes: peg.1646. EC 1.3.1.0
- 15-methyl-trans-hexa-dec-2-enoyl-ACP:NAD+ oxidoreductase (A-specific) (rxn05444): NADH + 15-methyl-trans-hexa-dec-2-enoyl-ACP => NAD(+) + 15-methyl-hexa-decanoyl-ACP [cytoplasm]. Genes: peg.1646. EC 1.3.1.0
- 4-methyl-trans-pent-2-enoyl-ACP:NAD+ oxidoreductase (A-specific) (rxn05445): NADH + 4-methyl-trans-pent-2-enoyl-ACP => NAD(+) + 4-methyl-pentanoyl-ACP [cytoplasm]. Genes: peg.1646. EC 1.3.1.0
- 6-methyl-trans-hept-2-enoyl-ACP:NAD+ oxidoreductase (A-specific) (rxn05446): NADH + 6-methyl-trans-hept-2-enoyl-ACP => NAD(+) + 6-methyl-heptanoyl-ACP [cytoplasm]. Genes: peg.1646. EC 1.3.1.0
- 8-methyl-trans-non-2-enoyl-ACP:NAD+ oxidoreductase (A-specific) (rxn05447): NADH + 8-methyl-trans-non-2-enoyl-ACP => NAD(+) + 8-methyl-nonanoyl-ACP [cytoplasm]. Genes: peg.1646. EC 1.3.1.0
- 10-methyl-trans-undec-2-enoyl-ACP:NAD+ oxidoreductase (A-specific) (rxn05448): NADH + 10-methyl-trans-undec-2-enoyl-ACP => NAD(+) + 10-methyl-undecanoyl-ACP [cytoplasm]. Genes: peg.1646. EC 1.3.1.0
- 12-methyl-trans-tridec-2-enoyl-ACP:NAD+ oxidoreductase (A-specific) (rxn05449): NADH + 12-methyl-trans-tridec-2-enoyl-ACP => NAD(+) + 12-methyl-tridecanoyl-ACP [cytoplasm]. Genes: peg.1646. EC 1.3.1.0
- 14-methyl-trans-pentadec-2-enoyl-ACP:NAD+ oxidoreductase (A-specific) (rxn05450): NADH + 14-methyl-trans-pentadec-2-enoyl-ACP => NAD(+) + 14-methyl-pentadecanoyl-ACP [cytoplasm]. Genes: peg.1646. EC 1.3.1.0
- trans-Octodec-2-enoyl-ACP:NAD+ oxidoreductase (A-specific) (rxn05464): NADH + trans-Octodec-2-enoyl-ACP => NAD(+) + Octodecanoyl-ACP [cytoplasm]. Genes: peg.1646. EC 1.3.1.0
- Prephenate:NAD+ oxidoreductase(decarboxylating) (rxn01268): NAD(+) + prephenate => NADH + CO2 + 3-(4-hydroxyphenyl)pyruvate [cytoplasm]. Genes: peg.1230. EC 1.3.1.12
- Prephenate:NADP+ oxidoreductase(decarboxylating) (rxn01269): NADP(+) + prephenate => NADPH + CO2 + 3-(4-hydroxyphenyl)pyruvate [cytoplasm]. Genes: peg.1230. EC 1.3.1.13
- Butyryl-[acyl-carrier protein]:malonyl-CoA C-acyltransferase(decarboxylating, oxoacyl- and enoyl-reducing) (rxn05322): NADH + trans-but-2-enoyl-[acp] => NAD(+) + Butyryl-ACP [cytoplasm]. Genes: peg.1646. EC 1.3.1.9, 2.3.1.86
- Dodecanoyl-[acyl-carrier protein]:malonyl-CoA C-acyltransferase(decarboxylating, oxoacyl- and enoyl-reducing) (rxn05324): NADH + trans-Dodec-2-enoyl-[acp] => NAD(+) + Dodecanoyl-ACP [cytoplasm]. Genes: peg.1646. EC 1.3.1.9, 2.3.1.86
- Hexanoyl-[acyl-carrier protein]:malonyl-CoA C-acyltransferase(decarboxylating, oxoacyl- and enoyl-reducing) (rxn05326): NADH + (2E)-Hexenoyl-[acp] => NAD(+) + Hexanoyl-ACP [cytoplasm]. Genes: peg.1646. EC 1.3.1.9, 2.3.1.86
- Octanoyl-[acyl-carrier protein]:malonyl-CoA C-acyltransferase(decarboxylating, oxoacyl- and enoyl-reducing) (rxn05325): NADH + (2E)-Octenoyl-[acp] => NAD(+) + Octanoyl-ACP [cytoplasm]. Genes: peg.1646. EC 1.3.1.9, 2.3.1.86
- Decanoyl-[acyl-carrier protein]:malonyl-CoA C-acyltransferase(decarboxylating, oxoacyl- and enoyl-reducing) (rxn05327): NADH + trans-Dec-2-enoyl-[acp] => NAD(+) + Decanoyl-ACP [cytoplasm]. Genes: peg.1646. EC 1.3.1.9, 2.3.1.86
- Tetradecanoyl-[acyl-carrier protein]:malonyl-CoA C-acyltransferase(decarboxylating, oxoacyl- and enoyl-reducing) (rxn05323): NADH + (2E)-Tetradecenoyl-[acp] => NAD(+) + myristoyl-[acyl-carrier protein] [cytoplasm]. Genes: peg.1646. EC 1.3.1.9, 2.3.1.86
- Hexadecanoyl-[acyl-carrier protein]:malonyl-CoA C-acyltransferase(decarboxylating, oxoacyl- and enoyl-reducing) (rxn05328): NADH + trans-Hexadec-2-enoyl-[acp] => NAD(+) + palmitoyl-[acyl-carrier protein] [cytoplasm]. Genes: peg.1646. EC 1.3.1.9
- UDP-N-acetylmuramate:NADP+ oxidoreductase (rxn02285): NADPH + H(+) + UDP-N-acetyl-3-O-(1-carboxyvinyl)-alpha-D-glucosamine => UDP-N-acetyl-alpha-D-muramate + NADP(+) [cytoplasm]. Genes: peg.253. EC 1.3.1.98
- Succinate:(acceptor) oxidoreductase (rxn00288): FADH2 + 2 H(+) + fumarate <=> FAD + succinate [cytoplasm]. Genes: peg.800 and peg.801 and peg.802 and peg.803. EC 1.3.5.1
- (S)-dihydroorotate:quinone oxidoreductase (rxn08335): ubiquinone-8 + (S)-dihydroorotate => ubiquinol-8 + orotate [cytoplasm]. Genes: peg.1337. EC 1.3.5.2
- fumarate reductase complex (i.e. FRD, involved in anaerobic respiration, repressed in aerobic respiration) (rxn09272): ubiquinol-8 + fumarate <=> ubiquinone-8 + succinate [cytoplasm]. Genes: peg.800 and peg.801 and peg.802 and peg.803. EC 1.3.5.1
- dihydroorotic acid (menaquinone-8) (rxn08336): (S)-dihydroorotate + menaquinone-8 => menaquinol-8 + orotate [cytoplasm]. Genes: peg.1337. EC 1.3.3.1
- fumarate reductase (rxn08527): menaquinol-8 + fumarate <=> menaquinone-8 + succinate [cytoplasm]. Genes: peg.800 and peg.801 and peg.802 and peg.803. EC 1.3.99.1
- (S)-dihydroorotate:fumarate oxidoreductase (rxn01360): (S)-dihydroorotate + O2 => orotate + H2O2 [cytoplasm]. Genes: peg.1337. EC 1.3.98.1
- fumarate reductase (rxn08528): 2-demethylmenaquinone-8 + succinate <=> 2-demethylmenaquinol-8 + fumarate [cytoplasm]. Genes: peg.800 and peg.801 and peg.802 and peg.803. EC 1.3.99.1
